Chlorophyll Biosynthesis in Oryza glaberrima

Organism: Oryza glaberrima. PlantSEED functional roles with their genes and reactions; genes were assigned by protein similarity to curated Arabidopsis enzymes.

Uroporphyrinogen III decarboxylase (EC 4.1.1.37)
  genes: ORGLA01G0186500, LOC127766564 (ORGLA03G0158900)
  4 H+ + UroporphyrinogenIII => 4 CO2 + CoproporphyrinogenIII
Coproporphyrinogen III oxidase, aerobic (EC 1.3.3.3)
  genes: LOC127772333 (ORGLA04G0219800)
  O2 + 2 H+ + CoproporphyrinogenIII => 2 H2O + 2 CO2 + ProtoporphyrinogenIX
Protoporphyrinogen IX oxidase, aerobic, HemY (EC 1.3.3.4)
  genes: LOC127760395 (ORGLA01G0100900), ORGLA04G0140200, ORGLA08G0194200
  3 O2 + 2 ProtoporphyrinogenIX <=> 6 H2O + 2 Protoporphyrin
Protoporphyrin IX Mg-chelatase subunit D (EC 6.6.1.1)
  genes: LOC127768389 (ORGLA03G0351700)
  H2O + ATP + Mg + Protoporphyrin <=> ADP + Phosphate + 3 H+ + Mg-protoporphyrin IX
Protoporphyrin IX Mg-chelatase subunit H (EC 6.6.1.1)
  genes: LOC127768100 (ORGLA03G0149800), ORGLA07G0192500
  H2O + ATP + Mg + Protoporphyrin <=> ADP + Phosphate + 3 H+ + Mg-protoporphyrin IX
Protoporphyrin IX Mg-chelatase subunit I (EC 6.6.1.1)
  genes: ORGLA03G0217300
  H2O + ATP + Mg + Protoporphyrin <=> ADP + Phosphate + 3 H+ + Mg-protoporphyrin IX
Mg-protoporphyrin O-methyltransferase (EC 2.1.1.11)
  genes: LOC127778047 (ORGLA06G0020200)
  S-Adenosyl-L-methionine + Mg-protoporphyrin IX <=> S-Adenosyl-homocysteine + Mg-Protoporphyrin IX 13-monomethyl ester
Divinyl (proto)chlorophyllide a 8-vinyl-reductase (EC 1.3.1.75)
  genes: LOC127767432 (ORGLA03G0165700)
  NADPH + H+ + Divinylprotochlorophyllide <=> NADP + monovinyl protochlorophyllide a
Geranylgeranyl diphosphate reductase (EC 1.3.1.83)
  genes: LOC127763342 (ORGLA02G0278500)
  NADPH + H+ + Tetrahydrogeranylgeranyl diphosphate => NADP + Phytyl diphosphate
  NADPH + H+ + Dihydrogeranylgeranyl diphosphate => NADP + Tetrahydrogeranylgeranyl diphosphate
  NADPH + H+ + Geranylgeranyl diphosphate => NADP + Dihydrogeranylgeranyl diphosphate
  NADPH + H+ + GG-chl a <=> NADP + dihydroGG-chl a
  NADPH + 2 H+ + tetrahydroGG-chl a <=> NADP + Chlorophyll a
  NADPH + H+ + dihydroGG-chl a <=> NADP + tetrahydroGG-chl a
Chlorophyll a synthase ChlG (EC 2.5.1.62)
  genes: LOC127775174 (ORGLA05G0108800)
  2 H+ + Chlorophyllide + Phytyl diphosphate <=> PPi + Chlorophyll a
  H+ + Geranylgeranyl diphosphate + Chlorophyllide <=> PPi + GG-chl a
Light-dependent protochlorophyllide reductase (EC 1.3.1.33)
  genes: LOC127770995 (ORGLA04G0260400)
  NADP + Chlorophyllide <=> NADPH + H+ + monovinyl protochlorophyllide a

Class: Cofactors

MetaCyc pathways covered: 3,8-divinyl-chlorophyllide a biosynthesis I (aerobic, light-dependent); chlorophyll a biosynthesis II; chlorophyll a biosynthesis I